# Pinene, camphor and geraniol degradation - Gibbsiella quercinecans
KEGG pathway gqu00907
Organism: Gibbsiella quercinecans (Prokaryotes > Bacteria > Enterobacteria > Gibbsiella)
Genes are placed on KEGG's reference pathway by orthology. The organism may not use every step.
Class: Metabolism > Metabolism of terpenoids and polyketides

## Reactions
* 3-Hydroxy-3-(4-methylpent-3-en-1-yl)glutaryl-CoA => 7-Methyl-3-oxo-6-octenoyl-CoA. 3-Hydroxy-3-(4-methylpent-3-en-1-yl)glutaryl-CoA <=> 7-Methyl-3-oxo-6-octenoyl-CoA + Acetate (R08090, EC 4.1.3.4). Catalysed by hydroxymethylglutaryl-CoA lyase: AWC35_01550.
* 7-Methyl-3-oxo-6-octenoyl-CoA => 5-Methylhex-4-enoyl-CoA. 7-Methyl-3-oxo-6-octenoyl-CoA + CoA <=> 5-Methylhex-4-enoyl-CoA + Acetyl-CoA (R08091, EC 2.3.1.16). Catalysed by acetyl-CoA acyltransferase: fadA (AWC35_10230), AWC35_17965, AWC35_19460.
* (2E)-5-Methylhexa-2,4-dienoyl-CoA => 3-Hydroxy-5-methylhex-4-enoyl-CoA. (2E)-5-Methylhexa-2,4-dienoyl-CoA + H2O <=> 3-Hydroxy-5-methylhex-4-enoyl-CoA (R08093, EC 4.2.1.17). Catalysed by 3-hydroxyacyl-CoA dehydrogenase / enoyl-CoA hydratase / 3-hydroxybutyryl-CoA epimerase: fadJ (AWC35_19465); 3-hydroxyacyl-CoA dehydrogenase / enoyl-CoA hydratase / 3-hydroxybutyryl-CoA epimerase / enoyl-CoA isomerase: fadB (AWC35_10225).
* 3-Hydroxy-5-methylhex-4-enoyl-CoA => 5-Methyl-3-oxo-4-hexenoyl-CoA. 3-Hydroxy-5-methylhex-4-enoyl-CoA + NAD+ <=> 5-Methyl-3-oxo-4-hexenoyl-CoA + NADH + H+ (R08094, EC 1.1.1.35). Catalysed by 3-hydroxyacyl-CoA dehydrogenase / enoyl-CoA hydratase / 3-hydroxybutyryl-CoA epimerase: fadJ; 3-hydroxyacyl-CoA dehydrogenase / enoyl-CoA hydratase / 3-hydroxybutyryl-CoA epimerase / enoyl-CoA isomerase: fadB.
* 5-Methyl-3-oxo-4-hexenoyl-CoA => 3-Methylcrotonyl-CoA. 5-Methyl-3-oxo-4-hexenoyl-CoA + CoA <=> 3-Methylcrotonyl-CoA + Acetyl-CoA (R08095, EC 2.3.1.16). Catalysed by acetyl-CoA acyltransferase: fadA, AWC35_17965, AWC35_19460.
* cis-2-Methyl-5-isopropylhexa-2,5-dienoyl-CoA => 3-Hydroxy-2,6-dimethyl-5-methylene-heptanoyl-CoA. cis-2-Methyl-5-isopropylhexa-2,5-dienoyl-CoA + H2O <=> 3-Hydroxy-2,6-dimethyl-5-methylene-heptanoyl-CoA (R06411, EC 4.2.1.17). Catalysed by 3-hydroxyacyl-CoA dehydrogenase / enoyl-CoA hydratase / 3-hydroxybutyryl-CoA epimerase: fadJ; 3-hydroxyacyl-CoA dehydrogenase / enoyl-CoA hydratase / 3-hydroxybutyryl-CoA epimerase / enoyl-CoA isomerase: fadB.
* trans-2-Methyl-5-isopropylhexa-2,5-dienoyl-CoA => 3-Hydroxy-2,6-dimethyl-5-methylene-heptanoyl-CoA. trans-2-Methyl-5-isopropylhexa-2,5-dienoyl-CoA + H2O <=> 3-Hydroxy-2,6-dimethyl-5-methylene-heptanoyl-CoA (R06412, EC 4.2.1.17). Catalysed by 3-hydroxyacyl-CoA dehydrogenase / enoyl-CoA hydratase / 3-hydroxybutyryl-CoA epimerase: fadJ; 3-hydroxyacyl-CoA dehydrogenase / enoyl-CoA hydratase / 3-hydroxybutyryl-CoA epimerase / enoyl-CoA isomerase: fadB.
